Pyrimidine biosynthesis in Pseudosulfitobacter pseudonitzschiae SMR1

Genome GCF_002222635.1 (Alphaproteobacteria); 10 of 10 orthologous groups present.

- PyrB, Asparta (COG0540; Hte carbamoyltransferase, catalytic subunit): SULPSESMR1_RS12255 (WP_089421082.1, 313 aa)
- PyrC, Dihydroorotase (COG0418; EC 3.5.2.3): SULPSESMR1_RS08965 (WP_089420504.1, 344 aa)
- AllB, Dihydroorotase (COG0044; EC 3.5.2.3): SULPSESMR1_RS00480 (WP_089419064.1, 486 aa), SULPSESMR1_RS12270 (WP_089421085.1, 434 aa)
- PyrD, Dihydroorotate dehydrogenase (COG0167; EC 1.3.5.2): SULPSESMR1_RS00460 (WP_089419060.1, 434 aa), SULPSESMR1_RS11520 (WP_089420951.1, 347 aa)
- PyrE, Orotate phosphoribosyltransferase (COG0461; EC 2.4.2.10): SULPSESMR1_RS08970 (WP_089420505.1, 226 aa)
- PyrF, Orotidine-5'-phosphate decarboxylase (COG0284; EC 4.1.1.23): SULPSESMR1_RS01100 (WP_089419163.1, 279 aa), SULPSESMR1_RS14095 (WP_089421389.1, 232 aa)
- Adk, Adenylate kinase (COG0563; EC 2.7.4.3): SULPSESMR1_RS03195 (WP_089422107.1, 183 aa), SULPSESMR1_RS04985 (WP_089419824.1, 242 aa), SULPSESMR1_RS12785 (WP_089421170.1, 213 aa)
- PyrH, Uridylate kinase (COG0528; EC 2.7.4.22): SULPSESMR1_RS08475 (WP_089420422.1, 245 aa)
- Ndk, Nucleoside diphosphate kinase (COG0105; EC 2.7.4.6): SULPSESMR1_RS06580 (WP_089420099.1, 140 aa)
- PyrG, CTP synthase (UTP-ammonia lyase) (COG0504; EC 6.3.4.2): SULPSESMR1_RS04030 (WP_089419665.1, 548 aa)
